7,8-dihydroneopterin triphosphate biosynthesis in Sphingomonas ginsenosidivorax

Class: Cofactor biosynthesis. Proteins placed by automatic annotation (unreviewed entries).

Sub-pathway: 7,8-dihydroneopterin triphosphate from GTP
Step 1 of 1: GTP cyclohydrolase I (EC 3.5.4.16). Genes: folE (FSB78_06290, A0A5C6UEE9)
  GTP + H2O = 7,8-dihydroneopterin 3'-triphosphate + formate + H(+) [RHEA:17473]
